Organism: Lactuca sativa
Source: MapMan bin assignment (PLAZA 5.0)

Genes assigned to this bin (1):
- Lsat_1_v5_gn_8_101501

MapMan bin: Coenzyme metabolism > chlorophyll metabolism > chlorophyll biosynthesis > chlorophyll synthase (CHLG)
Identifier: 7.13.1.5
Parent bin: Coenzyme metabolism > chlorophyll metabolism > chlorophyll biosynthesis
